Organism: Nitrosomonas halophila. Proteins placed by automatic annotation (unreviewed entries).

Sub-pathway: FMN from riboflavin (ATP route)
Step 1 of 1: riboflavin kinase (EC 2.7.1.26); FAD synthase (EC 2.7.7.2). Genes: SAMN05421881_10233 (A0A1H3HYP8)
  riboflavin + ATP = FMN + ADP + H(+) [RHEA:14357]
  FMN + ATP + H(+) = FAD + diphosphate [RHEA:17237]

Pathway: FMN biosynthesis (cofactor biosynthesis) in Nitrosomonas halophila.
